EMBL GEMs Stenotrophomonas koreensis DSM 17805: Glycine, serine, alanine, and threonine metabolism
Organism: Stenotrophomonas koreensis DSM 17805
3 reactions and 2 genes.
The model file names no subsystems; reactions are grouped by the subsystem or pathway that their identifiers have in BiGG, VMH, KEGG or MetaCyc, so a group may be only a fragment of its pathway.

1. Glycine C acetyltransferase  irreversible (GLYATi), EC 2.3.1.37
   L-2-Amino-3-oxobutanoate + CoA → Acetyl-CoA + Glycine  (cytosol)
   Genes: WP_057667161.1

2. L-allo-Threonine Aldolase (THRA2i), EC 4.1.2.5
   L-Allo-threonine → Acetaldehyde + Glycine  (cytosol)
   Genes: WP_057667708.1

3. Threonine aldolase (THRAi), EC 4.1.2.5
   L-Threonine → Acetaldehyde + Glycine  (cytosol)
   Genes: WP_057667708.1